# Teichoic acid biosynthesis - Bradyrhizobium brasilense CB627
KEGG pathway bbra00552
Organism: Bradyrhizobium brasilense CB627 (Prokaryotes > Bacteria > Alphaproteobacteria > Bradyrhizobium)
Genes are placed on KEGG's reference pathway by orthology. The organism may not use every step.
Class: Metabolism > Glycan biosynthesis and metabolism

Teichoic acids (TAs) are a class of cell surface glycopolymers found in the cell wall of Gram-positive bacteria. They are anionic polymers consisting of glycerol phosphate (GroP) or ribitol phosphate (RboP) repeat units linked by phosphodiester bonds. There are two types of teichoic acids: wall teichoic acid (WTA), which is attached to peptidoglycan by a disaccharide linkage unit, and lipoteichoic acid (LTA), which is attached to the plasma membrane by the Glc-DAG anchor. The repat units of both WTA and LTA may further be modified by glycosyl residues and/or D-alanine esters, generating structural variations.

## Reactions
* di-trans,poly-cis-Undecaprenyl diphosphate => di-trans,poly-cis-Undecaprenyl phosphate. di-trans,poly-cis-Undecaprenyl diphosphate + H2O <=> di-trans,poly-cis-Undecaprenyl phosphate + Orthophosphate (R05627, EC 3.6.1.27). Catalysed by undecaprenyl-diphosphatase: QA636_00670.
* N-Acetyl-alpha-D-glucosaminyl-diphospho-ditrans,octacis-undecaprenol + UDP-N-acetyl-D-mannosamine => N-Acetyl-beta-D-mannosaminyl-(1->4)-N-acetyl-alpha-D-glucosaminyl-diphospho-ditrans,octacis-undecaprenol. UDP-N-acetyl-D-mannosamine + N-Acetyl-alpha-D-glucosaminyl-diphospho-ditrans,octacis-undecaprenol <=> N-Acetyl-beta-D-mannosaminyl-(1->4)-N-acetyl-alpha-D-glucosaminyl-diphospho-ditrans,octacis-undecaprenol + UDP (R06129, EC 2.4.1.187). Catalysed by N-acetylglucosaminyldiphosphoundecaprenol N-acetyl-beta-D-mannosaminyltransferase: QA636_10205.
